Lysine degradation - Thunnus thynnus (Atlantic bluefin tuna)
KEGG pathway tty00310
Organism: Thunnus thynnus (Atlantic bluefin tuna) (Eukaryotes > Animals > Fishes > other Teleostei)
Genes are placed on KEGG's reference pathway by orthology. The organism may not use every step.
Class: Metabolism > Amino acid metabolism

## Lysine degradation, lysine => saccharopine => acetoacetyl-CoA (module M00032, complete in this genome)
1) L-Lysine => N6-(L-1,3-Dicarboxypropyl)-L-lysine. N6-(L-1,3-Dicarboxypropyl)-L-lysine + NADP+ + H2O <=> L-Lysine + 2-Oxoglutarate + NADPH + H+ (R00716, EC 1.5.1.8). Catalysed by alpha-aminoadipic semialdehyde synthase: aass (137183684).
2) N6-(L-1,3-Dicarboxypropyl)-L-lysine <=> L-2-Aminoadipate 6-semialdehyde. N6-(L-1,3-Dicarboxypropyl)-L-lysine + NAD+ + H2O <=> L-Glutamate + L-2-Aminoadipate 6-semialdehyde + NADH + H+ (R02313, EC 1.5.1.9). Catalysed by alpha-aminoadipic semialdehyde synthase: aass.
3) L-2-Aminoadipate 6-semialdehyde => L-2-Aminoadipate. L-2-Aminoadipate 6-semialdehyde + NAD+ + H2O <=> L-2-Aminoadipate + NADH + H+ (R03102, EC 1.2.1.31). Catalysed by aldehyde dehydrogenase family 7 member A1: aldh7a1 (137187736). Alternatively: L-2-Aminoadipate 6-semialdehyde + NADP+ + H2O <=> L-2-Aminoadipate + NADPH + H+ (R03103, EC 1.2.1.31). Catalysed by aldehyde dehydrogenase family 7 member A1: aldh7a1.
4) L-2-Aminoadipate <=> 2-Oxoadipate. L-2-Aminoadipate + 2-Oxoglutarate <=> 2-Oxoadipate + L-Glutamate (R01939, EC 2.6.1.39). Catalysed by kynurenine/2-aminoadipate aminotransferase: aadat (137174761).
5) 2-Oxoadipate + Enzyme N6-(lipoyl)lysine => [Dihydrolipoyllysine-residue succinyltransferase] S-glutaryldihydrolipoyllysine. 2-Oxoadipate + Enzyme N6-(lipoyl)lysine <=> [Dihydrolipoyllysine-residue succinyltransferase] S-glutaryldihydrolipoyllysine + CO2 (R01940, EC 1.2.4.-). Catalysed by 2-oxoadipate dehydrogenase E1 component: dhtkd1 (137183270). Alternatively: 2-Oxoadipate + Thiamin diphosphate <=> 4-Carboxy-1-hydroxybutyryl-ThPP + CO2 (R13166, EC 1.2.4.-). Catalysed by 2-oxoadipate dehydrogenase E1 component: dhtkd1. Then: 4-Carboxy-1-hydroxybutyryl-ThPP + Enzyme N6-(lipoyl)lysine <=> [Dihydrolipoyllysine-residue succinyltransferase] S-glutaryldihydrolipoyllysine + Thiamin diphosphate (R13167, EC 1.2.4.-). Catalysed by 2-oxoadipate dehydrogenase E1 component: dhtkd1.
6) [Dihydrolipoyllysine-residue succinyltransferase] S-glutaryldihydrolipoyllysine => Glutaryl-CoA. Glutaryl-CoA + Enzyme N6-(dihydrolipoyl)lysine <=> CoA + [Dihydrolipoyllysine-residue succinyltransferase] S-glutaryldihydrolipoyllysine (R02571, EC 2.3.1.61). Catalysed by 2-oxoglutarate dehydrogenase E2 component (dihydrolipoamide succinyltransferase): 137169116, dlst (137199254).
* Alternative to steps 5-6: 2-Oxoadipate => Glutaryl-CoA. 2-Oxoadipate + CoA + NAD+ <=> Glutaryl-CoA + CO2 + NADH + H+ (R01933, EC 1.2.1.-). Catalysed by dihydrolipoyl dehydrogenase: dldh (137183621); 2-oxoglutarate dehydrogenase E2 component (dihydrolipoamide succinyltransferase): 137169116, dlst; 2-oxoadipate dehydrogenase E1 component: dhtkd1.
7) New starting compound: Enzyme N6-(dihydrolipoyl)lysine => Enzyme N6-(lipoyl)lysine. Enzyme N6-(dihydrolipoyl)lysine + NAD+ <=> Enzyme N6-(lipoyl)lysine + NADH + H+ (R07618, EC 1.8.1.4). Catalysed by dihydrolipoyl dehydrogenase: dldh.
8) From the product of step 6: Glutaryl-CoA => Crotonoyl-CoA. Glutaryl-CoA + Electron-transferring flavoprotein <=> Crotonoyl-CoA + Reduced electron-transferring flavoprotein + CO2 (R02488, EC 1.3.8.6). Catalysed by glutaryl-CoA dehydrogenase: gcdha (137179169), gcdhb (137201021).
9) Crotonoyl-CoA => (S)-3-Hydroxybutanoyl-CoA. (S)-3-Hydroxybutanoyl-CoA <=> Crotonoyl-CoA + H2O (R03026, EC 4.2.1.17). Catalysed by enoyl-CoA hydratase: echs1 (137196969); enoyl-CoA hydratase / 3-hydroxyacyl-CoA dehydrogenase / 3,2-trans-enoyl-CoA isomerase: ehhadh (137192590); enoyl-CoA hydratase / long-chain 3-hydroxyacyl-CoA dehydrogenase: hadhab (137199290).
10) (S)-3-Hydroxybutanoyl-CoA <=> Acetoacetyl-CoA. (S)-3-Hydroxybutanoyl-CoA + NAD+ <=> Acetoacetyl-CoA + NADH + H+ (R01975, EC 1.1.1.35). Catalysed by 3-hydroxyacyl-CoA dehydrogenase: hadh (137179845); enoyl-CoA hydratase / 3-hydroxyacyl-CoA dehydrogenase / 3,2-trans-enoyl-CoA isomerase: ehhadh.

## Further reactions
* Acetoacetyl-CoA => Acetyl-CoA. 2 Acetyl-CoA <=> CoA + Acetoacetyl-CoA (R00238, EC 2.3.1.9). Catalysed by acetyl-CoA C-acetyltransferase: acat2 (137168947), acat1 (137195203).
* L-Pipecolate => (S)-2,3,4,5-Tetrahydropyridine-2-carboxylate. L-Pipecolate + Oxygen <=> (S)-2,3,4,5-Tetrahydropyridine-2-carboxylate + Hydrogen peroxide (R02204, EC 1.5.3.7). Catalysed by sarcosine oxidase / L-pipecolate oxidase: pipox (137185591).
* Protein lysine => Procollagen 5-hydroxy-L-lysine. Protein lysine + 2-Oxoglutarate + Oxygen <=> Procollagen 5-hydroxy-L-lysine + Succinate + CO2 (R03376, EC 1.14.11.4). Catalysed by procollagen-lysine,2-oxoglutarate 5-dioxygenase 1: plod1a (137183977); procollagen-lysine,2-oxoglutarate 5-dioxygenase 2: plod2 (137173739); lysyl hydroxylase/galactosyltransferase/glucosyltransferase: plod3 (137174882).
* Procollagen 5-hydroxy-L-lysine => 5-(D-Galactosyloxy)-L-lysine-procollagen. UDP-alpha-D-galactose + Procollagen 5-hydroxy-L-lysine <=> UDP + 5-(D-Galactosyloxy)-L-lysine-procollagen (R03380, EC 2.4.1.50). Catalysed by collagen beta-1,O-galactosyltransferase: cercam (137170724), 137176493, colgalt2b (137187926), 137193400, colgalt1a (137200817); lysyl hydroxylase/galactosyltransferase/glucosyltransferase: plod3.
* L-Hydroxylysine => 5-Phosphooxy-L-lysine. GTP + L-Hydroxylysine <=> GDP + 5-Phosphooxy-L-lysine (R03378, EC 2.7.1.81). Catalysed by hydroxylysine kinase: hykk.2 (137187671).
* 5-Phosphooxy-L-lysine => L-2-Aminoadipate 6-semialdehyde. 5-Phosphooxy-L-lysine + H2O <=> L-2-Aminoadipate 6-semialdehyde + Ammonia + Orthophosphate (R10270, EC 4.2.3.134). Catalysed by 5-phosphonooxy-L-lysine phospho-lyase: phykpl (137189290).
* Protein lysine => Protein N6-methyl-L-lysine. Protein lysine + S-Adenosyl-L-methionine <=> Protein N6-methyl-L-lysine + S-Adenosyl-L-homocysteine (R03875, EC 2.1.1.354, 2.1.1.355, 2.1.1.356, 2.1.1.357, 2.1.1.359, 2.1.1.360, 2.1.1.361, 2.1.1.364, 2.1.1.367, 2.1.1.370, 2.1.1.371, 2.1.1.60). Catalysed by [histone H3]-lysine9 N-methyltransferase (ecotropic virus integration site 1 protein): mecom (137185914); [histone H3]-lysine4 N-trimethyltransferase ASH1L: 137191373, ash1l (137198741); [histone H3]-lysine4 N-trimethyltransferase MLL1: kmt2a (137186060); [histone H3]-lysine4 N-trimethyltransferase MLL3: kmt2cb (137194228); [histone H3]-lysine4 N-trimethyltransferase MLL5: kmt2e (137175647); [histone H3]-lysine9 N-trimethyltransferase SUV39H: 137183929; [histone H3]-lysine9 N-trimethyltransferase EHMT: ehmt1b (137171097), ehmt1a (137190990), ehmt2 (137198687); [histone H3]-lysine4 N-trimethyltransferase SETD1: setd1ba (137171354), setd1a (137200908); [histone H3]-lysine36 N-trimethyltransferase: setd2 (137191515); [histone H3]-lysine36 N-dimethyltransferase NSD2: nsd2 (137199832); [histone H3]-lysine4 N-dimethyltransferase / [histone H3]-lysine27 N-dimethyltransferase: nsd3 (137199755); [histone H3]-lysine4/36 N-trimethyltransferase SMYD: 137169723, smyd1a (137170298), smyd2a (137184474), smyd3 (137184614), smyd1b (137199067); [histone H3]-lysine79 N-trimethyltransferase: dot1l (137187943); [histone H4]-lysine20 N-methyltransferase SETD8: kmt5aa (137171077), kmt5ab (137197472); [histone H3]-lysine27 N-trimethyltransferase EZH2: ezh2 (137173597); [histone H3]-lysine4 N-methyltransferase: setd7 (137188955); [histone H3]-lysine9 N-trimethyltransferase PRDM2: prdm2b (137181356), prdm2a (137184310); [histone H3]-lysine36 N-dimethyltransferase SETMAR: setmar (137182031); [histone H3]-lysine4 N-trimethyltransferase MLL4: kmt2bb (137191605), kmt2ba (137198784); [histone H3]-lysine36 N-dimethyltransferase NSD1: nsd1a (137189270), nsd1b (137195916); [histone H3]-lysine27 N-trimethyltransferase EZH1: ezh1 (137168503); calmodulin-lysine N-methyltransferase: camkmt (137197253); [histone H4]-lysine20 N-methyltransferase PRDM6: prdm6 (137169817); [histone H3]-lysine4 N-trimethyltransferase PRDM7/9: prdm9 (137171576); [histone H3]-lysine9 N-methyltransferase: prdm16 (137184301).
* Protein N6-methyl-L-lysine => Protein N6,N6-dimethyl-L-lysine. S-Adenosyl-L-methionine + Protein N6-methyl-L-lysine <=> S-Adenosyl-L-homocysteine + Protein N6,N6-dimethyl-L-lysine (R04866, EC 2.1.1.354, 2.1.1.355, 2.1.1.356, 2.1.1.357, 2.1.1.359, 2.1.1.360, 2.1.1.362, 2.1.1.370, 2.1.1.371, 2.1.1.60). Catalysed by [histone H3]-lysine4 N-trimethyltransferase ASH1L: 137191373, ash1l; [histone H3]-lysine4 N-trimethyltransferase MLL1: kmt2a; [histone H3]-lysine4 N-trimethyltransferase MLL3: kmt2cb; [histone H3]-lysine4 N-trimethyltransferase MLL5: kmt2e; [histone H3]-lysine9 N-trimethyltransferase SUV39H: 137183929; [histone H3]-lysine9 N-trimethyltransferase EHMT: ehmt1b, ehmt1a, ehmt2; [histone H3]-lysine4 N-trimethyltransferase SETD1: setd1ba, setd1a; [histone H3]-lysine36 N-trimethyltransferase: setd2; [histone H3]-lysine36 N-dimethyltransferase NSD2: nsd2; [histone H3]-lysine4 N-dimethyltransferase / [histone H3]-lysine27 N-dimethyltransferase: nsd3; [histone H3]-lysine4/36 N-trimethyltransferase SMYD: 137169723, smyd1a, smyd2a, smyd3, smyd1b; [histone H3]-lysine79 N-trimethyltransferase: dot1l; [histone H4]-N-methyl-L-lysine20 N-methyltransferase: kmt5b (137192757); [histone H3]-lysine27 N-trimethyltransferase EZH2: ezh2; [histone H3]-lysine9 N-trimethyltransferase PRDM2: prdm2b, prdm2a; [histone H3]-lysine36 N-dimethyltransferase SETMAR: setmar; [histone H3]-lysine4 N-trimethyltransferase MLL4: kmt2bb, kmt2ba; [histone H3]-lysine36 N-dimethyltransferase NSD1: nsd1a, nsd1b; [histone H3]-lysine27 N-trimethyltransferase EZH1: ezh1; calmodulin-lysine N-methyltransferase: camkmt; [histone H3]-lysine4 N-trimethyltransferase PRDM7/9: prdm9.
* Protein N6,N6-dimethyl-L-lysine => Protein N6,N6,N6-trimethyl-L-lysine. S-Adenosyl-L-methionine + Protein N6,N6-dimethyl-L-lysine <=> S-Adenosyl-L-homocysteine + Protein N6,N6,N6-trimethyl-L-lysine (R04867, EC 2.1.1.354, 2.1.1.355, 2.1.1.356, 2.1.1.359, 2.1.1.360, 2.1.1.366, 2.1.1.60). Catalysed by [histone H3]-lysine4 N-trimethyltransferase ASH1L: 137191373, ash1l; [histone H3]-lysine4 N-trimethyltransferase MLL1: kmt2a; [histone H3]-lysine4 N-trimethyltransferase MLL3: kmt2cb; [histone H3]-lysine4 N-trimethyltransferase MLL5: kmt2e; [histone H3]-lysine9 N-trimethyltransferase SUV39H: 137183929; [histone H3]-lysine9 N-trimethyltransferase EHMT: ehmt1b, ehmt1a, ehmt2; [histone H3]-N6,N6-dimethyl-lysine9 N-methyltransferase: setdb1b (137191359); [histone H3]-lysine4 N-trimethyltransferase SETD1: setd1ba, setd1a; [histone H3]-lysine36 N-trimethyltransferase: setd2; [histone H3]-lysine36 N-dimethyltransferase NSD2: nsd2; [histone H3]-lysine4 N-dimethyltransferase / [histone H3]-lysine27 N-dimethyltransferase: nsd3; [histone H3]-lysine4/36 N-trimethyltransferase SMYD: 137169723, smyd1a, smyd2a, smyd3, smyd1b; [histone H3]-lysine79 N-trimethyltransferase: dot1l; [histone H3]-lysine27 N-trimethyltransferase EZH2: ezh2; [histone H3]-lysine9 N-trimethyltransferase PRDM2: prdm2b, prdm2a; [histone H3]-lysine4 N-trimethyltransferase MLL4: kmt2bb, kmt2ba; [histone H3]-lysine36 N-dimethyltransferase NSD1: nsd1a, nsd1b; [histone H3]-lysine27 N-trimethyltransferase EZH1: ezh1; calmodulin-lysine N-methyltransferase: camkmt; [histone H3]-lysine4 N-trimethyltransferase PRDM7/9: prdm9.
* N6,N6,N6-Trimethyl-L-lysine => (3S)-3-Hydroxy-N6,N6,N6-trimethyl-L-lysine. N6,N6,N6-Trimethyl-L-lysine + 2-Oxoglutarate + Oxygen <=> (3S)-3-Hydroxy-N6,N6,N6-trimethyl-L-lysine + Succinate + CO2 (R03451, EC 1.14.11.8). Catalysed by trimethyllysine dioxygenase: tmlhe (137195342).
* 4-Trimethylammoniobutanal => 4-Trimethylammoniobutanoate. 4-Trimethylammoniobutanal + NAD+ + H2O <=> 4-Trimethylammoniobutanoate + NADH + H+ (R03283, EC 1.2.1.3, 1.2.1.47). Catalysed by aldehyde dehydrogenase (NAD+): aldh16a1 (137168488), 137185612, 137185613, 137192016, aldh3a2b (137195772); aldehyde dehydrogenase family 9 member A1: aldh9a1a.1 (137188307), aldh9a1b (137193847); aldehyde dehydrogenase family 7 member A1: aldh7a1.

## Modules complete in this genome
* Lysine degradation, lysine => saccharopine => acetoacetyl-CoA (M00032)
